Lipoprotein biosynthesis (N-acyl transfer) in Rivibacter subsaxonicus

Class: Protein modification. Proteins placed by automatic annotation (unreviewed entries).

Member: apolipoprotein N-acyltransferase (EC 2.3.1.269). Genes: lnt (EV670_0098, A0A4Q7W0N7)
  N-terminal S-1,2-diacyl-sn-glyceryl-L-cysteinyl-[lipoprotein] + a glycerophospholipid = N-acyl-S-1,2-diacyl-sn-glyceryl-L-cysteinyl-[lipoprotein] + a 2-acyl-sn-glycero-3-phospholipid + H(+) [RHEA:48228]
